octane oxidation in Chondrus crispus
Subsystem of ccrgem Chondrus 1.3, a genome-scale metabolic model of Chondrus crispus. It holds 3 reactions and 10 genes.

reaction | equation | compartment | EC | gene rule | PMID
1-octanal dehydrogenase (NAD+) | H2O + NAD+ + 1-octanal -> NADH + octanoate + 2 H+ | cytosol | - | (CHC_T00008341001_1) or (CHC_T00008341001) | -
octanoyl-CoA ligase | ATP + CoA + octanoate -> AMP + diphosphate + octanoyl-CoA | cytosol | - | (CHC_T00009428001_1) or (CHC_T00008500001_1) or (CHC_T00008811001_1) or (CHC_T00008160001_1) or (CHC_T00009428001) or (CHC_T00008811001) | -
Alkane hydroxylase | oxygen + 2 a reduced rubredoxin + n-octane + 2 H+ -> H2O + 1-octanol + 2 an oxidized rubredoxin | cytosol | - | (CHC_T00010276001) or (CHC_T00010276001_1) | -